Photosynthesis > photophosphorylation > chlororespiration > NADH dehydrogenase-like (NDH) complex > electron donor-binding subcomplex E > component NdhV
Oryza alta, MapMan bin assignment (PLAZA 5.0)

Identifier: 1.1.8.1.5.4
Parent bin: Photosynthesis > photophosphorylation > chlororespiration > NADH dehydrogenase-like (NDH) complex > electron donor-binding subcomplex E

Genes assigned to this bin (1):
- GWHGAZTO092494
